Hydrogen sulfide biosynthesis in Botryobasidium botryosum FD-172 SS1

Class: Sulfur metabolism. Proteins placed by automatic annotation (unreviewed entries).

Sub-pathway: sulfite from sulfate
Step 1 of 3: sulfate adenylyltransferase (EC 2.7.7.4); adenylyl-sulfate kinase (EC 2.7.1.25). Genes: MET3 (BOTBODRAFT_123392, A0A067N3P8)
  sulfate + ATP + H(+) = adenosine 5'-phosphosulfate + diphosphate [RHEA:18133]
  adenosine 5'-phosphosulfate + ATP = 3'-phosphoadenylyl sulfate + ADP + H(+) [RHEA:24152]
Step 2 of 3: adenylyl-sulfate kinase (EC 2.7.1.25). Genes: BOTBODRAFT_150152 (A0A067N348)
  adenosine 5'-phosphosulfate + ATP = 3'-phosphoadenylyl sulfate + ADP + H(+) [RHEA:24152]
